Escherichia coli ABU 83972

Carbohydrate-active enzymes of this genome, by CAZy family (locus or protein name [GenBank protein]).
Taxonomy ID: 655817
Lineage: cellular organisms; Bacteria; Pseudomonadati; Pseudomonadota; Gammaproteobacteria; Enterobacterales; Enterobacteriaceae; Escherichia; Escherichia coli
Glycoside Hydrolases (GH) in 44 proteins; GlycosylTransferases (GT) in 47 proteins; Polysaccharide Lyases (PL) in 2 proteins; Carbohydrate Esterases (CE) in 5 proteins; Carbohydrate-Binding Modules (CBM) in 8 proteins

GH1 (3): ECABU_c31830 (Bgla2) [ADN47653.1]; ECABU_c17590 (Bgla1) [ADN46309.1]; ECABU_c42030 (BglB) [ADN48635.1]
GH2 (3): ECABU_c34960 (EbgA) [ADN47957.1]; ECABU_c18690 (UidA) [ADN46414.1]; ECABU_c04340 (LacZ) [ADN45037.1]
GH3 (2): ECABU_c24620 (BglX) [ADN46976.1]; ECABU_c13210 (NagZ) [ADN45883.1]
GH4 (2): ECABU_c19900 (CelF) [ADN46528.1]; ECABU_c46720 (MelA) [ADN49064.1]
GH8 (1): ECABU_c39700 (BcsC) [ADN48409.1]
GH13 (4): ECABU_c21870 (AmyA) [ADN46716.1]; ECABU_c48050 (TreC) [ADN49186.1]; ECABU_c40140 (MalS) [ADN48451.1]; ECABU_c15920 (YcjM) [ADN46145.1]
GH23 (5): ECABU_c28600 (YfhD) [ADN47352.1]; ECABU_c50290 (SlT) [ADN49402.1]; ECABU_c14590 (MltE) [ADN46018.1]; ECABU_c32500 (MltC) [ADN47720.1]; ECABU_c18290 [ADN46375.1]
GH23+CBM50+CBM50 (1): ECABU_c02240 (MltD) [ADN44833.1]
GH24 (2): ECABU_c13850 [ADN45946.1]; ECABU_c11720 [ADN45738.1]
GH25 (1): ECABU_c24320 (YegX) [ADN46946.1]
GH31 (1): ECABU_c41230 (YicI) [ADN48557.1]
GH33 (1): ECABU_c07260 [ADN45309.1]
GH36 (1): ECABU_c10640 [ADN45633.1]
GH37 (2): ECABU_c39580 (TreF) [ADN48397.1]; ECABU_c14680 (TreA) [ADN46027.1]
GH63 (1): ECABU_c35000 (YgjK) [ADN47961.1]
GH65 (1): ECABU_c15990 (YcjT) [ADN46152.1]
GH73 (2): ECABU_c12950 (FlgJ) [ADN45858.1]; ECABU_c40130 (BaX) [ADN48450.1]
GH77 (1): ECABU_c38370 (MalQ) [ADN48277.1]
GH102 (1): ECABU_c30840 (MltA) [ADN47560.1]
GH103 (1): ECABU_c29710 (MltB) [ADN47450.1]
GH186 (2): ECABU_c12630 (MdoG) [ADN45826.1]; ECABU_c16570 (MdoD) [ADN46210.1]
GHnc (1): ECABU_c13110 (YceG) [ADN45873.1]
GT1 (1): ECABU_c12110 (IroB) [ADN45777.1]
GT2 (13): ECABU_c12640 (MdoH) [ADN45827.1]; ECABU_c10830 [ADN45652.1]; ECABU_c40640 [ADN48499.1]; ECABU_c22950 (Yaip2) [ADN46814.1]; ECABU_c23880 (WcaE) [ADN46902.1]; ECABU_c33500 [ADN47815.1]; ECABU_c23920 (WcaA) [ADN46906.1]; ECABU_c39720 (BcsA) [ADN48411.1]; ECABU_c04430 (Yaip1) [ADN45045.1]; ECABU_c23680 [ADN46883.1]; ECABU_c25880 (ArnC) [ADN47094.1]; ECABU_c40560 (YibD) [ADN48492.1]; ECABU_c10500 (PgaC) [ADN45621.1]
GT4 (6): ECABU_c23830 (WcaI) [ADN46897.1]; ECABU_c23640 (WbuH) [ADN46879.1]; ECABU_c23590 (WbuB) [ADN46874.1]; ECABU_c40700 [ADN48505.1]; ECABU_c23770 (WcaL) [ADN46891.1]; ECABU_c23670 [ADN46882.1]
GT5 (1): ECABU_c38580 (GlgA) [ADN48298.1]
GT8 (3): ECABU_c40680 [ADN48503.1]; ECABU_c40650 [ADN48500.1]; ECABU_c40670 [ADN48502.1]
GT9 (3): ECABU_c40610 (RfaF) [ADN48496.1]; ECABU_c40710 (RfaQ) [ADN48506.1]; ECABU_c40620 (RfaC) [ADN48497.1]
GT19 (1): ECABU_c01950 (LpxB) [ADN44807.1]
GT20 (1): ECABU_c21540 (OtsA) [ADN46686.1]
GT26 (1): ECABU_c42740 (RffM) [ADN48697.1]
GT28 (1): ECABU_c00950 (MurG) [ADN44709.1]
GT30 (1): ECABU_c40720 (WaaA) [ADN48507.1]
GT35 (2): ECABU_c38570 (GlgP) [ADN48297.1]; ECABU_c38380 (MalP) [ADN48278.1]
GT45 (1): ECABU_c33540 [ADN47818.1]
GT51 (4): ECABU_c28250 (PbpC) [ADN47317.1]; ECABU_c38140 (MrcA) [ADN48254.1]; ECABU_c36230 (MtgA) [ADN48076.1]; ECABU_c01630 (MrcB) [ADN44776.1]
GT56 (1): ECABU_c42720 (RffT) [ADN48695.1]
GT83 (1): ECABU_c25910 (ArnT) [ADN47097.1]
GT107+GT107 (1): ECABU_c33470 (KpsC) [ADN47812.1]
GT119 (2): ECABU_c00940 (FtsW) [ADN44708.1]; ECABU_c06880 (RodA) [ADN45279.1]
GT120 (1): ECABU_c42730 (WecF) [ADN48696.1]
GT121 (1): ECABU_c40630 [ADN48498.1]
GTnc (1): ECABU_c23900 (WcaC) [ADN46904.1]
PL9 (1): ECABU_c02850 [ADN44891.1]
PL22 (1): ECABU_c02810 [ADN44887.1]
CE4+GH153 (1): ECABU_c10510 (PgaB) [ADN45622.1]
CE8 (1): ECABU_c08130 (YbhC) [ADN45391.1]
CE9 (2): ECABU_c07220 (Naga1) [ADN45305.1]; ECABU_c35500 (Naga2) [ADN48011.1]
CE11 (1): ECABU_c01010 (LpxC) [ADN44715.1]
CBM5+CBM5+CBM5+CBM5+CBM5+GH18 (1): ECABU_c37590 [ADN48200.1]
CBM34+GH13 (1): ECABU_c04810 (MalZ) [ADN45083.1]
CBM48+GH13 (2): ECABU_c38610 (GlgB) [ADN48301.1]; ECABU_c38600 (GlgX) [ADN48300.1]
CBM50 (3): ECABU_c30170 (NlpD) [ADN47496.1]; ECABU_c31460 (YgeR) [ADN47617.1]; ECABU_c29280 (YgaU) [ADN47414.1]